A KEGG organism pathway
Organism: Methylobacterium terrae (Prokaryotes > Bacteria > Alphaproteobacteria > Methylobacterium)
Genes are placed on KEGG's reference pathway by orthology. The organism may not use every step.

## Reactions
- Anthranilate => Anthraniloyl-CoA. ATP + Anthranilate + CoA <=> AMP + Diphosphate + Anthraniloyl-CoA (R00982, EC 6.2.1.32). Catalysed by 2-aminobenzoate-CoA ligase: DK419_08625.
- Anthraniloyl-CoA => 2-Amino-5-oxocyclohex-1-enecarbonyl-CoA. Anthraniloyl-CoA + Oxygen + 2 NADH + 2 H+ <=> 2-Amino-5-oxocyclohex-1-enecarbonyl-CoA + H2O + 2 NAD+ (R03998, EC 1.14.13.40). Catalysed by anthraniloyl-CoA monooxygenase: DK419_08565.
- Anthraniloyl-CoA => 2-Amino-5-oxocyclohex-1-enecarbonyl-CoA. Anthraniloyl-CoA + Oxygen + 2 NADPH + 2 H+ <=> 2-Amino-5-oxocyclohex-1-enecarbonyl-CoA + H2O + 2 NADP+ (R03999, EC 1.14.13.40). Catalysed by anthraniloyl-CoA monooxygenase: DK419_08565.
- Benzoyl phosphate => Benzoate. Benzoyl phosphate + H2O <=> Benzoate + Orthophosphate (R01421, EC 3.6.1.7). Catalysed by acylphosphatase: DK419_12195.
- Vanillate => 3,4-Dihydroxybenzoate. Vanillate + Oxygen + NADH + H+ <=> 3,4-Dihydroxybenzoate + NAD+ + H2O + Formaldehyde (R05274, EC 1.14.13.82). Catalysed by vanillate monooxygenase: DK419_21100; vanillate monooxygenase ferredoxin subunit: DK419_21095.
- Links Ferulate and Feruloyl-CoA. Ferulate + CoA + ATP <=> Feruloyl-CoA + Products of ATP breakdown (R05744, EC 6.2.1.34). Catalysed by trans-feruloyl-CoA synthase: DK419_20360.
- Phenol => Catechol. Phenol + Oxygen + NADPH + H+ <=> Catechol + NADP+ + H2O (R00815, EC 1.14.13.7). Catalysed by phenol 2-monooxygenase (NADPH): DK419_05635.
- Crotonoyl-CoA => (S)-3-Hydroxybutanoyl-CoA. (S)-3-Hydroxybutanoyl-CoA <=> Crotonoyl-CoA + H2O (R03026, EC 4.2.1.17). Catalysed by enoyl-CoA hydratase: DK419_00265.
- Benzonitrile => Benzamide. Benzonitrile + H2O <=> Benzamide (R05596, EC 4.2.1.84). Catalysed by nitrile hydratase subunit alpha: nthA (DK419_28010); nitrile hydratase subunit beta: nthB (DK419_28015).
- Benzamide => Benzoate. Benzamide + H2O <=> Benzoate + Ammonia (R05590, EC 3.5.1.4). Catalysed by amidase: DK419_02000, DK419_15295, DK419_16290.
- Links 4-Nitrobenzoate and 4-Hydroxylaminobenzoate. 4-Nitrobenzoate + 2 NADPH + 2 H+ <=> 4-Hydroxylaminobenzoate + 2 NADP+ + H2O (R13557, EC 1.7.1.-). Catalysed by 4-nitrobenzoate reductase: DK419_01370.

The pathway described above: Aminobenzoate degradation - Methylobacterium terrae
KEGG pathway mtea00627
Class: Metabolism > Xenobiotics biodegradation and metabolism
